Clusters of the STRING functional association network
Organism: Lupinus angustifolius

Mixed, incl. Protein LOW PSII ACCUMULATION 3, and Protein of unknown function DUF3611: TanjilG_01162, TanjilG_18370, TanjilG_17616, TanjilG_17427, TanjilG_06015, TanjilG_04561
Mixed, incl. ProlycopenC2 and GRAM domain-containing protein At1g03370/At5g50170-like, and Potassium channel, voltage-dependent, EAG/ELK/ERG: TanjilG_13719, TanjilG_20589, TanjilG_23397, TanjilG_19971, TanjilG_31769
ELYS-like domain, and Response to freezing: TanjilG_25846, TanjilG_08947, TanjilG_00917, TanjilG_00698, TanjilG_05263, TanjilG_06086
Mixed, incl. Cell surface, and Ubiquitin-specific peptidase 48: TanjilG_18595, TanjilG_20253, TanjilG_28492, TanjilG_29408, TanjilG_07147, TanjilG_07913, TanjilG_29735, TanjilG_18643, TanjilG_11655, TanjilG_19347, TanjilG_15196, TanjilG_01100, TanjilG_24503, TanjilG_24937, TanjilG_24907, TanjilG_10430, TanjilG_11799, TanjilG_28846, TanjilG_20032, TanjilG_05900, TanjilG_26926, TanjilG_24724, TanjilG_19020, TanjilG_22387, TanjilG_22462
Mixed, incl. Cell surface, and SPOC domain: TanjilG_28492, TanjilG_29408, TanjilG_07147, TanjilG_01100, TanjilG_24503, TanjilG_24937, TanjilG_24907, TanjilG_10430, TanjilG_28846, TanjilG_20032, TanjilG_24724, TanjilG_22387, TanjilG_22462
Mixed, incl. SPOC domain, and DNA replication-independent chromatin assembly: TanjilG_28492, TanjilG_24503, TanjilG_24937, TanjilG_10430, TanjilG_24724, TanjilG_22387, TanjilG_22462
Mixed, incl. Ubiquitin-specific peptidase 48, and Bridge-like lipid transfer protein family member 3A/B: TanjilG_18595, TanjilG_20253, TanjilG_07913, TanjilG_29735, TanjilG_18643, TanjilG_11655, TanjilG_19347, TanjilG_15196, TanjilG_11799, TanjilG_05900, TanjilG_26926, TanjilG_19020
Mixed, incl. Ubiquitin-specific peptidase 48, and Bridge-like lipid transfer protein family member 3A/B: TanjilG_07913, TanjilG_11655, TanjilG_19347, TanjilG_15196, TanjilG_11799, TanjilG_26926, TanjilG_19020
Mixed, incl. Ribosomal_L31e, and Ribosomal protein L23: TanjilG_18264, TanjilG_12663, TanjilG_30233, TanjilG_26797, TanjilG_33022
Mostly uncharacterized, incl. S-locus glycoprotein domain, and Exine: TanjilG_00451, TanjilG_06527, TanjilG_11149, TanjilG_14013, TanjilG_21101, TanjilG_07647, TanjilG_25055, TanjilG_24201, TanjilG_10958, TanjilG_06106, TanjilG_27637, TanjilG_16400, TanjilG_25077, TanjilG_17884, TanjilG_00302, TanjilG_25980, TanjilG_32592
Mostly uncharacterized, incl. 25S rRNA (uridine-N(3))-methyltransferase BMT5-like, and Leucine Rich Repeat: TanjilG_00451, TanjilG_14013, TanjilG_07647, TanjilG_10958, TanjilG_06106, TanjilG_27637, TanjilG_16400, TanjilG_25077, TanjilG_17884, TanjilG_00302, TanjilG_32592
Mixed, incl. Leucine Rich Repeat, and Domain in FBox and BRCT domain containing plant proteins: TanjilG_00451, TanjilG_14013, TanjilG_10958, TanjilG_27637, TanjilG_25077
Mixed, incl. Exine, and Plant mobile domain: TanjilG_06527, TanjilG_11149, TanjilG_21101, TanjilG_25055, TanjilG_24201, TanjilG_25980
Mixed, incl. Protein of unknown function DUF1499, and Maltodextrin water dikinase: TanjilG_23016, TanjilG_13859, TanjilG_29951, TanjilG_27439, TanjilG_02900, TanjilG_18949
Mixed, incl. HAT, C-terminal dimerisation domain, and Protein TAR1: TanjilG_03599, TanjilG_27267, TanjilG_27237, TanjilG_26040, TanjilG_08887, TanjilG_09903, TanjilG_29174, TanjilG_08886, TanjilG_19200, TanjilG_11150, TanjilG_03677, TanjilG_11457, TanjilG_16290, TanjilG_11151, TanjilG_24168, TanjilG_19887, TanjilG_14149, TanjilG_00618, TanjilG_15299, TanjilG_00437, TanjilG_00248, TanjilG_27239, TanjilG_30850, TanjilG_08092, TanjilG_23171, TanjilG_08732, TanjilG_08731, TanjilG_23851, TanjilG_27163, TanjilG_12451, TanjilG_26354, TanjilG_29633, TanjilG_29722, TanjilG_11800, TanjilG_08619, TanjilG_02704, TanjilG_03199, TanjilG_15917, TanjilG_28352, TanjilG_07937, TanjilG_08066, TanjilG_31701, TanjilG_04251, TanjilG_19041, TanjilG_18518
Mixed, incl. HAT, C-terminal dimerisation domain, and Zinc finger, PMZ-type: TanjilG_26040, TanjilG_08887, TanjilG_29174, TanjilG_08886, TanjilG_19200, TanjilG_11150, TanjilG_03677, TanjilG_11457, TanjilG_16290, TanjilG_11151, TanjilG_24168, TanjilG_19887, TanjilG_14149, TanjilG_00618, TanjilG_15299, TanjilG_00437, TanjilG_00248, TanjilG_30850, TanjilG_08092, TanjilG_23851, TanjilG_27163, TanjilG_12451, TanjilG_26354, TanjilG_29633, TanjilG_29722, TanjilG_11800, TanjilG_08619, TanjilG_02704, TanjilG_03199, TanjilG_15917, TanjilG_28352, TanjilG_07937, TanjilG_31701, TanjilG_04251, TanjilG_19041, TanjilG_18518
Mixed, incl. HAT, C-terminal dimerisation domain, and Zinc finger, PMZ-type: TanjilG_26040, TanjilG_08887, TanjilG_29174, TanjilG_08886, TanjilG_19200, TanjilG_11150, TanjilG_03677, TanjilG_16290, TanjilG_11151, TanjilG_19887, TanjilG_14149, TanjilG_00618, TanjilG_15299, TanjilG_00437, TanjilG_00248, TanjilG_30850, TanjilG_08092, TanjilG_23851, TanjilG_27163, TanjilG_26354, TanjilG_29633, TanjilG_29722, TanjilG_11800, TanjilG_08619, TanjilG_02704, TanjilG_28352, TanjilG_07937, TanjilG_31701, TanjilG_04251, TanjilG_19041, TanjilG_18518
Mixed, incl. MULE transposase domain, and hAT-like transposase, RNase-H fold: TanjilG_08887, TanjilG_29174, TanjilG_19887, TanjilG_14149, TanjilG_00618, TanjilG_15299, TanjilG_00248, TanjilG_30850, TanjilG_08092, TanjilG_27163, TanjilG_29722, TanjilG_02704, TanjilG_07937, TanjilG_19041, TanjilG_18518
Mixed, incl. MULE transposase domain, and Domain of unknown function DUF659: TanjilG_00618, TanjilG_00248, TanjilG_30850, TanjilG_27163, TanjilG_02704, TanjilG_18518
Zinc finger, PMZ-type, and BED zinc finger: TanjilG_29174, TanjilG_19887, TanjilG_14149, TanjilG_29722, TanjilG_07937
Mixed, incl. Transposase-like protein DAYSLEEPER, and BED zinc finger: TanjilG_26040, TanjilG_08886, TanjilG_19200, TanjilG_11150, TanjilG_03677, TanjilG_16290, TanjilG_11151, TanjilG_00437, TanjilG_23851, TanjilG_26354, TanjilG_11800, TanjilG_08619, TanjilG_28352, TanjilG_04251
Mixed, incl. Transposase-like protein DAYSLEEPER, and MuDR family transposase: TanjilG_26040, TanjilG_08886, TanjilG_19200, TanjilG_11150, TanjilG_03677, TanjilG_11151, TanjilG_11800
Protein TAR1: TanjilG_27267, TanjilG_27237, TanjilG_27239, TanjilG_23171, TanjilG_08731
Mixed, incl. DCD domain-containing protein NRP-like, and Photosystem I assembly: TanjilG_23937, TanjilG_02537, TanjilG_19507, TanjilG_28636, TanjilG_18958
Mixed, incl. VWA / Hh  protein intein-like, and tRNA splicing, via endonucleolytic cleavage and ligation: TanjilG_11743, TanjilG_19895, TanjilG_11438, TanjilG_31191, TanjilG_30132, TanjilG_10173, TanjilG_04071, TanjilG_03232, TanjilG_03261, TanjilG_04778, TanjilG_18390
Mixed, incl. tRNA splicing, via endonucleolytic cleavage and ligation, and VWA / Hh  protein intein-like: TanjilG_19895, TanjilG_11438, TanjilG_31191, TanjilG_03261, TanjilG_18390
Mixed, incl. SUZ domain, and CAF1 family ribonuclease: TanjilG_18689, TanjilG_21838, TanjilG_17576, TanjilG_10162, TanjilG_11631, TanjilG_06347, TanjilG_06902, TanjilG_10487, TanjilG_19447, TanjilG_27816, TanjilG_06095
CAF1 family ribonuclease, and CRM domain-containing protein At3g25440-like: TanjilG_21838, TanjilG_11631, TanjilG_10487, TanjilG_27816, TanjilG_06095
Nuclear pore, and RAN GTPase-activating protein 1/2: TanjilG_07893, TanjilG_02931, TanjilG_10825, TanjilG_21160, TanjilG_11021, TanjilG_11651, TanjilG_11469, TanjilG_19560, TanjilG_07892, TanjilG_06645, TanjilG_14855, TanjilG_16303, TanjilG_20970, TanjilG_21923, TanjilG_22917, TanjilG_25064, TanjilG_12230, TanjilG_08782, TanjilG_07764, TanjilG_22263, TanjilG_25723, TanjilG_02177, TanjilG_18300, TanjilG_16316, TanjilG_08340, TanjilG_18114, TanjilG_31580, TanjilG_00321, TanjilG_00878, TanjilG_22076, TanjilG_17407, TanjilG_03881, TanjilG_19394, TanjilG_05065, TanjilG_30127, TanjilG_30108, TanjilG_30078, TanjilG_28814, TanjilG_28813, TanjilG_02971, TanjilG_06002, TanjilG_32072, TanjilG_27742, TanjilG_27752, TanjilG_22890, TanjilG_04736, TanjilG_04126, TanjilG_24602, GATC, TanjilG_24759, TanjilG_31659, TanjilG_21363, TanjilG_21366, TanjilG_04383, TanjilG_19154, TanjilG_22575
SUZ domain, and MYB-CC type transfactor, LHEQLE motif: TanjilG_17576, TanjilG_10162, TanjilG_06347, TanjilG_06902, TanjilG_19447
tRNA uridine(34) hydroxylase, and Starch binding: TanjilG_12846, TanjilG_31829, TanjilG_11852, TanjilG_06897, TanjilG_02716
ATPase, AFG1-like, and N-acetylglucosamine metabolic process: TanjilG_23030, TanjilG_13651, TanjilG_18009, TanjilG_20984, TanjilG_05647, TanjilG_26173, TanjilG_01248, TanjilG_30685, TanjilG_13394, TanjilG_09486
ATPase, AFG1-like, and Animal organ development: TanjilG_23030, TanjilG_26173, TanjilG_01248, TanjilG_30685, TanjilG_09486
Nuclear Envelope Breakdown, and Ran binding domain: TanjilG_02931, TanjilG_10825, TanjilG_21160, TanjilG_11021, TanjilG_11651, TanjilG_11469, TanjilG_19560, TanjilG_07892, TanjilG_06645, TanjilG_14855, TanjilG_16303, TanjilG_20970, TanjilG_21923, TanjilG_22917, TanjilG_25064, TanjilG_12230, TanjilG_08782, TanjilG_07764, TanjilG_22263, TanjilG_25723, TanjilG_02177, TanjilG_18300, TanjilG_16316, TanjilG_08340, TanjilG_18114, TanjilG_31580, TanjilG_00321, TanjilG_00878, TanjilG_22076, TanjilG_17407, TanjilG_03881, TanjilG_19394, TanjilG_05065, TanjilG_30127, TanjilG_30078, TanjilG_28814, TanjilG_28813, TanjilG_02971, TanjilG_06002, TanjilG_32072, TanjilG_27742, TanjilG_27752, TanjilG_22890, TanjilG_04126, TanjilG_24602, GATC, TanjilG_31659, TanjilG_21363, TanjilG_04383, TanjilG_19154, TanjilG_22575
Mixed, incl. Alpha/beta hydrolase fold-1, and Putative lipopolysaccharide-modifying enzyme.: TanjilG_07755, TanjilG_26029, TanjilG_31142, TanjilG_18708, TanjilG_18213, TanjilG_08389, TanjilG_04943, TanjilG_06241, TanjilG_07334, TanjilG_17155, TanjilG_09650, TanjilG_05222, TanjilG_03262, TanjilG_27698, TanjilG_22762
Mixed, incl. Putative lipopolysaccharide-modifying enzyme., and Nicotianamine synthase: TanjilG_26029, TanjilG_31142, TanjilG_18213, TanjilG_08389, TanjilG_07334, TanjilG_05222
Mixed, incl. Actin filament severing, and S-locus glycoprotein domain: TanjilG_07755, TanjilG_18708, TanjilG_04943, TanjilG_27698, TanjilG_22762
Nuclear Envelope Breakdown: TanjilG_02931, TanjilG_10825, TanjilG_21160, TanjilG_11021, TanjilG_11651, TanjilG_06645, TanjilG_14855, TanjilG_16303, TanjilG_20970, TanjilG_21923, TanjilG_22917, TanjilG_12230, TanjilG_08782, TanjilG_07764, TanjilG_02177, TanjilG_18300, TanjilG_16316, TanjilG_08340, TanjilG_18114, TanjilG_31580, TanjilG_00321, TanjilG_00878, TanjilG_22076, TanjilG_17407, TanjilG_03881, TanjilG_19394, TanjilG_05065, TanjilG_30127, TanjilG_30078, TanjilG_28814, TanjilG_28813, TanjilG_02971, TanjilG_06002, TanjilG_32072, TanjilG_27742, TanjilG_27752, TanjilG_04126, GATC, TanjilG_31659, TanjilG_21363, TanjilG_19154, TanjilG_22575
Mixed, incl. Trihelix transcription factor ASIL1/2-like, and Legume lectin domain: TanjilG_31132, TanjilG_21078, TanjilG_10858, TanjilG_07308, TanjilG_02556, TanjilG_19595, TanjilG_16559, TanjilG_16319, TanjilG_17614, TanjilG_30731, TanjilG_32183, TanjilG_32182, TanjilG_14467, TanjilG_19369, TanjilG_31354, TanjilG_03489, TanjilG_32184, TanjilG_17728, TanjilG_30101, TanjilG_32673, TanjilG_00872, TanjilG_00900, TanjilG_20595, TanjilG_05460, TanjilG_06909, TanjilG_23820, TanjilG_05729, TanjilG_10369, TanjilG_19407, TanjilG_19439, TanjilG_30040, TanjilG_03961, TanjilG_20036, TanjilG_05874, TanjilG_15908, TanjilG_27786, TanjilG_04144, TanjilG_04714, TanjilG_04388, TanjilG_04448, TanjilG_18925, TanjilG_22589, TanjilG_13504, TanjilG_18500, TanjilG_19615
Mixed, incl. Trihelix transcription factor ASIL1/2-like, and Legume lectin domain: TanjilG_31132, TanjilG_21078, TanjilG_10858, TanjilG_07308, TanjilG_02556, TanjilG_16559, TanjilG_16319, TanjilG_17614, TanjilG_30731, TanjilG_32183, TanjilG_32182, TanjilG_14467, TanjilG_19369, TanjilG_31354, TanjilG_03489, TanjilG_17728, TanjilG_30101, TanjilG_32673, TanjilG_00872, TanjilG_20595, TanjilG_05460, TanjilG_06909, TanjilG_23820, TanjilG_05729, TanjilG_10369, TanjilG_19439, TanjilG_30040, TanjilG_03961, TanjilG_05874, TanjilG_15908, TanjilG_27786, TanjilG_04144, TanjilG_04388, TanjilG_04448, TanjilG_18925, TanjilG_22589, TanjilG_13504, TanjilG_18500, TanjilG_19615
